IMP biosynthesis via salvage pathway in Mesorhizobium temperatum

Class: Purine metabolism. Proteins placed by automatic annotation (unreviewed entries).

Sub-pathway: IMP from hypoxanthine
Step 1 of 1: hypoxanthine phosphoribosyltransferase (EC 2.4.2.8). Genes: hpt (CIT26_15650, A0A271LNC1)
  IMP + diphosphate = hypoxanthine + 5-phospho-alpha-D-ribose 1-diphosphate [RHEA:17973]
  GMP + diphosphate = guanine + 5-phospho-alpha-D-ribose 1-diphosphate [RHEA:25424]
